Organism: Durio zibethinus
Source: MapMan bin assignment (PLAZA 5.0)

Genes assigned to this bin (6):
Duzib068G0294, Duzib068G1353, Duzib084G0401, Duzib133G1422, Duzib205G1064, Duzib205G1515

MapMan bin: Protein modification > phosphorylation > TKL protein kinase superfamily > protein kinase (LRR-IV)
Identifier: 18.4.1.4
Parent bin: Protein modification > phosphorylation > TKL protein kinase superfamily
